One subsystem of Lelliottia_amnigena_S34_bc34_testmultiplegenomes (TheMEMOLab/SalmonMicrobialGenomeAtlas_SMGA), a genome-scale metabolic model of Lelliottia amnigena: 6 reactions and 8 genes.
The model file names no subsystems; reactions are grouped by the subsystem or pathway that their identifiers have in BiGG, VMH, KEGG or MetaCyc, so a group may be only a fragment of its pathway.

reaction | equation | compartment | EC | gene rule | PMID
ATP molybdopterin adenylyltransferase | ATP + M02488 <-> Diphosphate + 5'-O-{[({[(5aR,8R,9aR)-2-amino-4-oxo-6-sulfanyl-7-sulfido-3,5,5a,8,9a,10-hexahydro-4H-pyrano[3,2-g]pteridin-8-yl]methoxy}phosphinato)oxy]phosphinato}adenosine | cytosol | 2.7.7.75 | Lelliottia_amnigena_S34_bc34__testmultiplegenomes.RAST.CDS.5581 | -
adenylyl molybdopterin molybdate molybdate transferase AMP forming | H+ + 5'-O-{[({[(5aR,8R,9aR)-2-amino-4-oxo-6-sulfanyl-7-sulfido-3,5,5a,8,9a,10-hexahydro-4H-pyrano[3,2-g]pteridin-8-yl]methoxy}phosphinato)oxy]phosphinato}adenosine + Molybdate -> H2O + AMP + Mo-molybdopterin | cytosol | 2.10.1.1 | Lelliottia_amnigena_S34_bc34__testmultiplegenomes.RAST.CDS.453 | -
adenylyltransferase and sulfurtransferase MOCS3 | Diphosphate + Carboxyadenylated-MPT-synthases -> ATP + cpd27484 | cytosol | 2.7.7.80 | Lelliottia_amnigena_S34_bc34__testmultiplegenomes.RAST.CDS.452 | -
thiocarboxylated molybdopterin synthase cyclic pyranopterin monophosphate sulfurtransferase | M02488 + 2 cpd27484 -> H2O + 8-amino-2,12,12-trihydroxy-4,4a,5a,6,9,10,11,11a,12,12a-decahydro-[1,3,2]dioxaphosphinino[4',5':5,6]pyrano[3,2-g]pteridine 2-oxide + 2 Thiocarboxylated-MPT-synthases | cytosol | 2.8.1.12 | Lelliottia_amnigena_S34_bc34__testmultiplegenomes.RAST.CDS.382 | -
R_rxn45996 | H2O + (8S)-3',8-cyclo-7,8-dihydroguanosine 5'-triphosphate <-> Diphosphate + 8-amino-2,12,12-trihydroxy-4,4a,5a,6,9,10,11,11a,12,12a-decahydro-[1,3,2]dioxaphosphinino[4',5':5,6]pyrano[3,2-g]pteridine 2-oxide | cytosol | 4.6.1.17 | Lelliottia_amnigena_S34_bc34__testmultiplegenomes.RAST.CDS.380 | -
R_rxn45425 | S-Adenosyl-L-methionine + GTP + A(H2) <-> H+ + L-Methionine + 5'-Deoxyadenosine + an oxidized electron carrier + (8S)-3',8-cyclo-7,8-dihydroguanosine 5'-triphosphate | cytosol | 4.1.99.22 | Lelliottia_amnigena_S34_bc34__testmultiplegenomes.RAST.CDS.377 or Lelliottia_amnigena_S34_bc34__testmultiplegenomes.RAST.CDS.378 or Lelliottia_amnigena_S34_bc34__testmultiplegenomes.RAST.CDS.376 | -

Genes: Lelliottia_amnigena_S34_bc34__testmultiplegenomes.RAST.CDS.5581, Lelliottia_amnigena_S34_bc34__testmultiplegenomes.RAST.CDS.453, Lelliottia_amnigena_S34_bc34__testmultiplegenomes.RAST.CDS.452, Lelliottia_amnigena_S34_bc34__testmultiplegenomes.RAST.CDS.382, Lelliottia_amnigena_S34_bc34__testmultiplegenomes.RAST.CDS.377, Lelliottia_amnigena_S34_bc34__testmultiplegenomes.RAST.CDS.378, Lelliottia_amnigena_S34_bc34__testmultiplegenomes.RAST.CDS.376, Lelliottia_amnigena_S34_bc34__testmultiplegenomes.RAST.CDS.380

Subsystem: molybdenum cofactor biosynthesis